Organism: Grallaria varia. Proteins placed by automatic annotation (unreviewed entries).

Member: cholesterol monooxygenase (side-chain-cleaving) (EC 1.14.15.6). Genes: Cyp11a1_0 (GRAVAR_R10365, A0A7K8ZMR1), Cyp11a1_1 (GRAVAR_R15534, A0A7K8ZNF0)
  6 reduced [adrenodoxin] + cholesterol + 3 O2 + 6 H(+) = 4-methylpentanal + pregnenolone + 6 oxidized [adrenodoxin] + 4 H2O [RHEA:35739]

Pathway: C21-steroid hormone metabolism (lipid metabolism) in Grallaria varia.
